A KEGG organism pathway
Organism: Iodobacter ciconiae (Prokaryotes > Bacteria > Betaproteobacteria > Iodobacter)
The steps and any description are KEGG's general ones. This genome's genes are matched to them by orthology.

Reaction sequence 1 (genes listed for only part of it):
1. Acetyl-CoA + Oxaloacetate <=> Citrate. Citrate + CoA <=> Acetyl-CoA + H2O + Oxaloacetate (R00351, EC 2.3.3.1). Catalysed by citrate synthase: gltA (EJO50_03445).
2. Citrate <=> cis-Aconitate. Citrate <=> cis-Aconitate + H2O (R01325, EC 4.2.1.3). Catalysed by aconitate hydratase 2 / 2-methylisocitrate dehydratase: acnB (EJO50_06550).
3. cis-Aconitate <=> Isocitrate. Isocitrate <=> cis-Aconitate + H2O (R01900, EC 4.2.1.3). Catalysed by aconitate hydratase 2 / 2-methylisocitrate dehydratase: acnB.
4. Isocitrate => Glyoxylate. Isocitrate <=> Succinate + Glyoxylate (R00479, EC 4.1.3.1). Catalysed by isocitrate/methylisocitrate lyase: aceA (EJO50_16035).
5. Acetyl-CoA + Glyoxylate => (S)-Malate. Reaction R00472 or R00473 then R10612. No gene is listed for this step.
6. (S)-Malate <=> Oxaloacetate. (S)-Malate + NAD+ <=> Oxaloacetate + NADH + H+ (R00342, EC 1.1.1.37). Catalysed by malate dehydrogenase: EJO50_03410.

Reaction sequence 2 (genes listed for only part of it):
1. D-Ribulose 1,5-bisphosphate => 2-Phosphoglycolate + 3-Phospho-D-glycerate. Reaction R03140. No gene is listed for this step.
2. 2-Phosphoglycolate => Glycolate. 2-Phosphoglycolate + H2O <=> Glycolate + Orthophosphate (R01334, EC 3.1.3.18). Catalysed by phosphoglycolate phosphatase: EJO50_04340, EJO50_07095.
3. Glycolate + Oxygen <=> Glyoxylate + Hydrogen peroxide. Reaction R00475. No gene is listed for this step.
4. Hydrogen peroxide => Oxygen. 2 Hydrogen peroxide <=> Oxygen + 2 H2O (R00009, EC 1.11.1.6). Catalysed by catalase: EJO50_00270, EJO50_05410, EJO50_08050.
5. From the product of step 3: Glyoxylate + L-Glutamate => 2-Oxoglutarate + Glycine. Glycine + 2-Oxoglutarate <=> Glyoxylate + L-Glutamate (R00372, EC 2.6.1.44, 2.6.1.-). Catalysed by alanine-glyoxylate transaminase / serine-glyoxylate transaminase / serine-pyruvate transaminase: EJO50_06015; 2-aminoadipate transaminase: EJO50_07460.
- Alternative to step 5: Glyoxylate => Glycine. L-Alanine + Glyoxylate <=> Pyruvate + Glycine (R00369, EC 2.6.1.44, 2.6.1.-). Catalysed by alanine-glyoxylate transaminase / serine-glyoxylate transaminase / serine-pyruvate transaminase: EJO50_06015; 2-aminoadipate transaminase: EJO50_07460.
6. Glycine => L-Serine. 5,10-Methylenetetrahydrofolate + Glycine + H2O <=> Tetrahydrofolate + L-Serine (R00945, EC 2.1.2.1). Catalysed by glycine hydroxymethyltransferase: EJO50_07365.
7. L-Serine + Glyoxylate <=> Hydroxypyruvate + Glycine (R00588, EC 2.6.1.45). Catalysed by alanine-glyoxylate transaminase / serine-glyoxylate transaminase / serine-pyruvate transaminase: EJO50_06015.
8. Hydroxypyruvate => D-Glycerate. Reaction R01388 or R01392. No gene is listed for this step.
9. D-Glycerate => 3-Phospho-D-glycerate. Reaction R01514. No gene is listed for this step.
10. From the product of step 7: Glycine => Ammonia. Glycine + Tetrahydrofolate + NAD+ <=> 5,10-Methylenetetrahydrofolate + Ammonia + CO2 + NADH + H+ (R01221, EC 1.4.1.27). Catalysed by glycine cleavage system P protein (glycine dehydrogenase): gcvP (EJO50_04125); dihydrolipoyl dehydrogenase: lpdA (EJO50_03460), lpdA (EJO50_09585); glycine cleavage system T protein (aminomethyltransferase): gcvT (EJO50_04135); glycine cleavage system H protein: gcvH (EJO50_04130).

Further reactions:
- Acetyl-CoA => Acetoacetyl-CoA. 2 Acetyl-CoA <=> CoA + Acetoacetyl-CoA (R00238, EC 2.3.1.9). Catalysed by acetyl-CoA C-acetyltransferase: EJO50_03185, EJO50_09360.
- Acetoacetyl-CoA => (R)-3-Hydroxybutanoyl-CoA. (R)-3-Hydroxybutanoyl-CoA + NADP+ <=> Acetoacetyl-CoA + NADPH + H+ (R01977, EC 1.1.1.36). Catalysed by acetoacetyl-CoA reductase: phbB (EJO50_06815).
- (R)-3-Hydroxybutanoyl-CoA => Crotonoyl-CoA. (R)-3-Hydroxybutanoyl-CoA <=> Crotonoyl-CoA + H2O (R03027, EC 4.2.1.55). Catalysed by 3-hydroxybutyryl-CoA dehydratase: EJO50_08635.
- L-Glutamate => L-Glutamine. ATP + L-Glutamate + Ammonia <=> ADP + Orthophosphate + L-Glutamine (R00253, EC 6.3.1.2). Catalysed by glutamine synthetase: glnA (EJO50_10250), EJO50_12010.
- D-Glycerate => 2-Phospho-D-glycerate. D-Glycerate + ATP <=> 2-Phospho-D-glycerate + ADP (R08572, EC 2.7.1.165). Catalysed by glycerate 2-kinase: EJO50_15320.
- Acetate => Acetyl-CoA. ATP + Acetate + CoA <=> AMP + Diphosphate + Acetyl-CoA (R00235, EC 6.2.1.1). Catalysed by acetyl-CoA synthetase: acs (EJO50_16455).
- 4-Hydroxy-2-oxoglutarate <=> Pyruvate + Glyoxylate (R00470, EC 4.1.3.42). Catalysed by 2-dehydro-3-deoxyphosphogluconate aldolase / (4S)-4-hydroxy-2-oxoglutarate aldolase: eda (EJO50_09545).
- N-Formylderivatives => Formate. 10-Formyltetrahydrofolate + H2O <=> Formate + Tetrahydrofolate (R00944, EC 3.5.1.10). Catalysed by formyltetrahydrofolate deformylase: purU (EJO50_05850).

Other genes on the map:
- EJO50_16030: malate synthase

The pathway described above: Glyoxylate and dicarboxylate metabolism - Iodobacter ciconiae
KEGG pathway iod00630
Class: Metabolism > Carbohydrate metabolism

Modules complete in this genome:
- Glyoxylate cycle (M00012)
- Glycine cleavage system (M00621)
